LPS lipid A biosynthesis in Aliiruegeria lutimaris

Class: Bacterial outer membrane biogenesis. Proteins placed by automatic annotation (unreviewed entries).

Member: glucosamine-1-phosphate N-acetyltransferase (EC 2.3.1.157); UDP-N-acetylglucosamine diphosphorylase (EC 2.7.7.23). Genes: glmU (SAMN04488026_100193, A0A1G8IQR4)
  alpha-D-glucosamine 1-phosphate + acetyl-CoA = N-acetyl-alpha-D-glucosamine 1-phosphate + CoA + H(+) [RHEA:13725]
  N-acetyl-alpha-D-glucosamine 1-phosphate + UTP + H(+) = UDP-N-acetyl-alpha-D-glucosamine + diphosphate [RHEA:13509]
